MapMan bin: Multi-process regulation > SnRK1-kinase regulatory system
Species: Utricularia gibba
Database: MapMan bin assignment (PLAZA 5.0)
Identifier: 27.3
Parent bin: Multi-process regulation
Child terms with annotated genes: Multi-process regulation > SnRK1-kinase regulatory system > SnRK1 protein kinase complex (9); Multi-process regulation > SnRK1-kinase regulatory system > SnRK1-activating protein kinase (GRIK) (1); Multi-process regulation > SnRK1-kinase regulatory system > SnRK1-interacting factor (FLZ) (15)

Multi-process regulation > SnRK1-kinase regulatory system > SnRK1 protein kinase complex (9):
- unitig_8.g3949
- unitig_22.g5542
- unitig_46.g18687
- unitig_744.g24644
- unitig_899.g14929
- unitig_578.g16663
- unitig_736.g22406
- unitig_749.g13687
- unitig_37.g12391

Multi-process regulation > SnRK1-kinase regulatory system > SnRK1-activating protein kinase (GRIK) (1):
- unitig_747.g22000

Multi-process regulation > SnRK1-kinase regulatory system > SnRK1-interacting factor (FLZ) (15):
unitig_61.g26424, unitig_8.g4834, unitig_0.g130, unitig_32.g10639, unitig_749.g14243, unitig_0.g2755, unitig_578.g15827, unitig_8.g4700, unitig_748.g8214, unitig_699.g19312, unitig_88.g27711, unitig_22.g6700, unitig_32.g10923, unitig_8.g4699, unitig_8.g4697
